Chlorocyclohexane and chlorobenzene degradation - Cronobacter universalis
KEGG pathway cui00361
Organism: Cronobacter universalis (Prokaryotes > Bacteria > Enterobacteria > Cronobacter)
Genes are placed on KEGG's reference pathway by orthology. The organism may not use every step.
Class: Metabolism > Xenobiotics biodegradation and metabolism

Reactions
2,5-Dichloro-carboxymethylenebut-2-en-4-olide => 2,5-Dichloro-4-oxohex-2-enedioate. 2,5-Dichloro-carboxymethylenebut-2-en-4-olide + H2O <=> 2,5-Dichloro-4-oxohex-2-enedioate (R06835, EC 3.1.1.45). Catalysed by carboxymethylenebutenolidase: AFK65_01395.
cis-2-Chloro-4-carboxymethylenebut-2-en-1,4-olide => 2-Chloromaleylacetate. cis-2-Chloro-4-carboxymethylenebut-2-en-1,4-olide + H2O <=> 2-Chloromaleylacetate (R05511, EC 3.1.1.45). Catalysed by carboxymethylenebutenolidase: AFK65_01395.
trans-4-Carboxymethylenebut-2-en-4-olide => 2-Maleylacetate. trans-4-Carboxymethylenebut-2-en-4-olide + H2O <=> 2-Maleylacetate (R06838, EC 3.1.1.45). Catalysed by carboxymethylenebutenolidase: AFK65_01395.
cis-4-Carboxymethylenebut-2-en-4-olide => 2-Maleylacetate. cis-4-Carboxymethylenebut-2-en-4-olide + H2O <=> 2-Maleylacetate (R03893, EC 3.1.1.45). Catalysed by carboxymethylenebutenolidase: AFK65_01395.
Protoanemonin => cis-Acetylacrylate. Protoanemonin + H2O <=> cis-Acetylacrylate (R05510, EC 3.1.1.45). Catalysed by carboxymethylenebutenolidase: AFK65_01395.
2,3,5-Trichlorodienelactone => 2,3,5-Trichloromaleylacetate. 2,3,5-Trichlorodienelactone + H2O <=> 2,3,5-Trichloromaleylacetate (R09136, EC 3.1.1.45). Catalysed by carboxymethylenebutenolidase: AFK65_01395.

Compounds on the reference map, across all species
CO2; Succinate; Catechol; Phenol; Glycolate; Hydroquinone; 2-Hydroxymuconate semialdehyde; Benzene; 4-Chlorophenol; 2-Maleylacetate; 4-Chlorocatechol; Pentachlorophenol; 2,4-Dichlorophenol; Benzene-1,2,4-triol; 3,5-Dichlorocatechol; Tetrachlorohydroquinone; 2-Chloro-cis,cis-muconate; 3-Chloro-cis,cis-muconate; 2,4-Dichlorophenoxyacetate; 2,4-Dichloro-cis,cis-muconate; cis-1,2-Dihydrobenzene-1,2-diol; cis-4-Carboxymethylenebut-2-en-4-olide; 2-Chloro-2,5-dihydro-5-oxofuran-2-acetate; cis-2-Chloro-4-carboxymethylenebut-2-en-1,4-olide; trans-2-Chloro-4-carboxymethylenebut-2-en-1,4-olide; 3-Chlorocatechol; 6-Chlorobenzene-1,2,4-triol; 2-Chloromaleylacetate; 1,2,4-Trichlorobenzene; gamma-Pentachlorocyclohexene; 1,3,4,6-Tetrachloro-1,4-cyclohexadiene; 2,4,5-Trichloro-2,5-cyclohexadiene-1-ol; 2,5-Dichloro-2,5-cyclohexadiene-1,4-diol; 2,5-Dichlorohydroquinone; Chlorohydroquinone; 2,5-Dichlorophenol; cis,cis-4-Hydroxymuconic semialdehyde; Chloroacetic acid; beta-1,2,3,4,5,6-Hexachlorocyclohexane; delta-3,4,5,6-Tetrachlorocyclohexene; Chlorobenzene; Lindane; 4-Chlorophenoxyacetate; 5-Chloro-2-hydroxymuconic semialdehyde; Protoanemonin; cis-Acetylacrylate; 1,4-Dichlorobenzene; 3,6-Dichloro-cis-1,2-dihydroxycyclohexa-3,5-diene; 3,6-Dichlorocatechol; 2,5-Dichloro-cis,cis-muconate; 2,6-Dichlorophenol; 2,6-Dichlorohydroquinone; 2,4,6-Trichlorophenol; 2,3,6-Trichlorohydroquinone; 2,4,5-Trichlorophenoxyacetic acid; 2,4,5-Trichlorophenol; 5-Chloro-1,2,4-trihydroxybenzene; 2-Hydroxy-1,4-benzoquinone; 5,6-Dichloro-1,3-cyclohexadiene; 3,4,6-Trichlorocatechol; 3,4,6-Trichloro-cis-1,2-dihydroxycyclohexa-3,5-diene; 2,3,5-Trichloro-cis,cis-muconate; 2,5-Dichloro-carboxymethylenebut-2-en-4-olide; 2,5-Dichloro-4-oxohex-2-enedioate; 2-Chloro-3-oxoadipate; 3-Chloro-cis-1,2-dihydroxycyclohexa-3,5-diene; trans-4-Carboxymethylenebut-2-en-4-olide; 2,4-Dichloroaniline; 4-Chloroaniline; beta-2,3,4,5,6-Pentachlorocyclohexanol; beta-2,3,5,6-Tetrachloro-1,4-cyclohexanediol; 3-Chloro-2-hydroxymuconic semialdehyde; 1,2,3,4-Tetrachlorobenzene; cis-Chlorobenzene dihydrodiol; Tetrachlorocatechol; Tetrachloro-cis,cis-muconate; 2,3,5-Trichlorodienelactone; 2,3,5-Trichloromaleylacetate; 2,4-Dichloro-3-oxoadipate; Chloranil; 2,6-Dichloro-p-benzoquinone; 2,5-Dichloro-p-benzoquinone; 5-Chloro-2-hydroxy-p-benzoquinone

Related pathways
Citrate cycle (TCA cycle); Benzoate degradation; Glyoxylate and dicarboxylate metabolism
